Ascorbate and aldarate metabolism - Stutzerimonas frequens
KEGG pathway psed00053
Organism: Stutzerimonas frequens (Prokaryotes > Bacteria > other Gammaproteobacteria > Stutzerimonas)
Genes are placed on KEGG's reference pathway by orthology. The organism may not use every step.
Only part of this genome's gene assignments is listed here.
Class: Metabolism > Carbohydrate metabolism

Reactions
* D-Glucarate <=> 5-Dehydro-4-deoxy-D-glucarate. D-Glucarate <=> 5-Dehydro-4-deoxy-D-glucarate + H2O (R02752, EC 4.2.1.40). Catalysed by glucarate dehydratase: DM292_21125, gudD (DM292_21140).
* 5-Dehydro-4-deoxy-D-glucarate <=> 2,5-Dioxopentanoate. 5-Dehydro-4-deoxy-D-glucarate <=> 2,5-Dioxopentanoate + H2O + CO2 (R02279, EC 4.2.1.41). Catalysed by 5-dehydro-4-deoxyglucarate dehydratase: kdgD (DM292_21130).
* D-Glucarate <=> 2-Dehydro-3-deoxy-D-glucarate. D-Glucarate <=> 2-Dehydro-3-deoxy-D-glucarate + H2O (R08056, EC 4.2.1.40). Catalysed by glucarate dehydratase: DM292_21125, gudD.
* D-Galacturonate => D-Galactaro-1,5-lactone. D-Galacturonate + NAD+ <=> D-Galactaro-1,5-lactone + NADH + H+ (R10841, EC 1.1.1.203). Catalysed by uronate dehydrogenase: DM292_21075.
* D-Galactarate <=> 5-Dehydro-4-deoxy-D-glucarate. D-Galactarate <=> 5-Dehydro-4-deoxy-D-glucarate + H2O (R05608, EC 4.2.1.42). Catalysed by galactarate dehydratase: garD (DM292_21145); L-talarate/galactarate dehydratase: DM292_21105.
